Riboflavin biosynthesis in Thermoanaerobacter uzonensis DSM 18761

Class: Cofactor biosynthesis. Proteins placed by automatic annotation (unreviewed entries).

Sub-pathway: 2-hydroxy-3-oxobutyl phosphate from D-ribulose 5-phosphate
Step 1 of 1: 3,4-dihydroxy-2-butanone-4-phosphate synthase (EC 4.1.99.12); GTP cyclohydrolase II (EC 3.5.4.25). Genes: ribBA (SAMN02745195_01727, A0A1M4YHI3)
  D-ribulose 5-phosphate = (2S)-2-hydroxy-3-oxobutyl phosphate + formate + H(+) [RHEA:18457]
  GTP + 4 H2O = 2,5-diamino-6-hydroxy-4-(5-phosphoribosylamino)-pyrimidine + formate + 2 phosphate + 3 H(+) [RHEA:23704]

Sub-pathway: 5-amino-6-(D-ribitylamino)uracil from GTP
Step 2 of 4: diaminohydroxyphosphoribosylaminopyrimidine deaminase (EC 3.5.4.26); 5-amino-6-(5-phosphoribosylamino)uracil reductase (EC 1.1.1.193). Genes: SAMN02745195_01725 (A0A1M4YGL3)
  2,5-diamino-6-hydroxy-4-(5-phosphoribosylamino)-pyrimidine + H2O + H(+) = 5-amino-6-(5-phospho-D-ribosylamino)uracil + NH4(+) [RHEA:21868]
  5-amino-6-(5-phospho-D-ribitylamino)uracil + NADP(+) = 5-amino-6-(5-phospho-D-ribosylamino)uracil + NADPH + H(+) [RHEA:17845]

Sub-pathway: riboflavin from 2-hydroxy-3-oxobutyl phosphate and 5-amino-6-(D-ribitylamino)uracil
Step 1 of 2: 6,7-dimethyl-8-ribityllumazine synthase (EC 2.5.1.78). Genes: ribH (SAMN02745195_01728, A0A1M4YGT3)
  (2S)-2-hydroxy-3-oxobutyl phosphate + 5-amino-6-(D-ribitylamino)uracil = 6,7-dimethyl-8-(1-D-ribityl)lumazine + phosphate + 2 H2O + H(+) [RHEA:26152]
